A KEGG organism pathway
Organism: Aspergillus niger (black aspergilli) (Eukaryotes > Fungi > Ascomycetes > Eurotiomycetes)
Genes are placed on KEGG's reference pathway by orthology. The organism may not use every step.
Only part of this genome's gene assignments is listed here.

Genes:
  An12g08580: uncharacterized protein [K01164; EC 3.1.26.5]
  18S_rRNA (An03e03160): small subunit 18S ribosomal RNA [K01979]
  18S_rRNA (An03e03200): small subunit 18S ribosomal RNA [K01979]
  18S_rRNA (An03e03230): small subunit 18S ribosomal RNA [K01979]
  18S_rRNA (An03e03260): small subunit 18S ribosomal RNA [K01979]
  28S_rRNA (An03e03140): large subunit 28S/25S ribosomal RNA [K01982]
  28S_rRNA (An03e03170): large subunit 28S/25S ribosomal RNA [K01982]
  28S_rRNA (An03e03180): large subunit 28S/25S ribosomal RNA [K01982]
  28S_rRNA (An03e03210): large subunit 28S/25S ribosomal RNA [K01982]
  28S_rRNA (An03e03240): large subunit 28S/25S ribosomal RNA [K01982]
  5.8S_rRNA (An03e03250): 5.8S ribosomal RNA [K01986]
  An04g00490: uncharacterized protein [K03115]
  An08g01770: uncharacterized protein [K03115]
  An03g00790: uncharacterized protein [K03685; EC 3.1.26.3]
  An08g10060: uncharacterized protein [K07936]
  An09g06180: uncharacterized protein [K11883]
  An09g05290: uncharacterized protein [K12618; EC 3.1.13.-]
  An08g00070: uncharacterized protein [K14290]
  An08g09160: uncharacterized protein [K14550]
  An02g04220: uncharacterized protein [K14572]
  An07g06080: uncharacterized protein [K14758; EC 2.7.11.1]

Name of this pathway: Ribosome biogenesis in eukaryotes - Aspergillus niger (black aspergilli)
KEGG pathway ang03008
Class: Genetic Information Processing > Translation
